Clusters of the STRING functional association network
Organism: Cucumis sativus
Each line gives the genes, then the name.

Csa_7G375770, Csa_6G513490, Csa_6G366490, Csa_4G309160, Csa_3G099630, Csa_3G113290 -> Root UVB sensitive family, and Eukaryotic cytochrome b561
Csa_7G066300, Csa_7G209550, Csa_7G006260, Csa_7G026750, Csa_7G447970, Csa_7G067560, Csa_6G014550, Csa_6G182680, Csa_6G385070, Csa_6G190250, Csa_6G484580, Csa_6G382920, Csa_6G401350, Csa_6G518350, Csa_6G499190, Csa_6G420520, Csa_6G505940, Csa_5G182680, Csa_5G512950, Csa_5G636570, Csa_5G602200, Csa_5G630880, Csa_4G418580, Csa_4G333870, Csa_4G637730, Csa_4G370570, Csa_4G419610, Csa_4G290860, Csa_3G129520, Csa_4G664340, Csa_3G135640, Csa_3G214060, Csa_3G822250, Csa_3G889960, Csa_2G000920, Csa_3G734090, Csa_2G021560, Csa_2G047810, Csa_2G369210, Csa_2G369190, Csa_2G378010, Csa_1G045940, Csa_1G515480, Csa_1G532370, Csa_1G600760 -> Ring finger
Csa_7G066300, Csa_7G209550, Csa_7G026750, Csa_7G067560, Csa_6G014550, Csa_6G182680, Csa_6G385070, Csa_6G484580, Csa_6G518350, Csa_6G499190, Csa_6G420520, Csa_6G505940, Csa_5G512950, Csa_5G636570, Csa_4G418580, Csa_4G333870, Csa_4G637730, Csa_4G370570, Csa_4G290860, Csa_4G664340, Csa_3G214060, Csa_2G000920, Csa_1G515480, Csa_1G600760 -> Mixed, incl. E3 ubiquitin-protein ligase RING1-like, and RING-H2 finger protein ATL10/ATL75-79-like
Csa_7G066300, Csa_7G209550, Csa_7G026750, Csa_7G067560, Csa_6G385070, Csa_6G484580, Csa_6G518350, Csa_6G499190, Csa_6G420520, Csa_5G512950, Csa_4G418580, Csa_4G333870, Csa_4G637730, Csa_4G370570, Csa_4G290860, Csa_4G664340, Csa_3G214060, Csa_2G000920, Csa_1G600760 -> Mixed, incl. E3 ubiquitin-protein ligase RING1-like, and RING-H2 finger protein ATL10/ATL75-79-like
Csa_7G066300, Csa_7G209550, Csa_6G484580, Csa_6G420520, Csa_5G512950, Csa_4G418580, Csa_4G637730, Csa_4G370570, Csa_4G290860, Csa_4G664340, Csa_2G000920, Csa_1G600760 -> Mixed, incl. Zinc-ribbon, and E3 ubiquitin-protein ligase RING1-like
Csa_6G484580, Csa_5G512950, Csa_4G370570, Csa_4G290860, Csa_1G600760 -> Zinc-ribbon, and E3 ubiquitin-protein ligase BIG BROTHER
Csa_7G066300, Csa_7G209550, Csa_4G418580, Csa_4G664340, Csa_2G000920 -> Mixed, incl. RING domain-containing protein NIP1/2-like, and E3 ubiquitin-protein ligase RING1-like
Csa_7G067560, Csa_6G385070, Csa_6G518350, Csa_6G499190, Csa_3G214060 -> E3 ubiquitin-protein ligase RING1-like, and Zinc finger, RING-CH-type
Csa_7G006260, Csa_7G447970, Csa_6G190250, Csa_6G382920, Csa_6G401350, Csa_5G182680, Csa_5G602200, Csa_5G630880, Csa_4G419610, Csa_3G129520, Csa_3G135640, Csa_3G822250, Csa_3G889960, Csa_3G734090, Csa_2G021560, Csa_2G047810, Csa_2G369210, Csa_2G369190, Csa_2G378010, Csa_1G045940, Csa_1G532370 -> Mixed, incl. Zinc-ribbon, and RING-H2 finger protein ATL1/ATL16-like
Csa_7G447970, Csa_6G190250, Csa_6G382920, Csa_6G401350, Csa_5G602200, Csa_5G630880, Csa_4G419610, Csa_3G135640, Csa_3G822250, Csa_3G734090, Csa_2G021560, Csa_2G369190, Csa_2G378010, Csa_1G045940, Csa_1G532370 -> Mixed, incl. Zinc-ribbon, and RING-H2 finger protein ATL1/ATL16-like
Csa_6G190250, Csa_5G602200, Csa_5G630880, Csa_4G419610, Csa_3G734090, Csa_1G045940 -> Mixed, incl. Domain of unknown function DUF1117, and Negative regulation of gibberellic acid mediated signaling pathway
Csa_7G447970, Csa_6G382920, Csa_2G021560, Csa_2G369190, Csa_2G378010 -> Mixed, incl. E3 ubiquitin ligase BIG BROTHER-like, and E3 ubiquitin-protein ligase MBR1/2-like
Csa_7G006260, Csa_5G182680, Csa_3G129520, Csa_3G889960, Csa_2G047810, Csa_2G369210 -> Mixed, incl. Domain of unknown function DUF1117, and Domain of unknown function (DUF3490)
Csa_7G031580, Csa_7G031570, Csa_7G278220, Csa_6G006705, Csa_6G113550, Csa_7G450560, Csa_6G008630, Csa_6G318710, Csa_5G537000, Csa_5G152910, Csa_5G152960, Csa_5G561780, Csa_4G162850, Csa_4G003650, Csa_4G047870, Csa_3G121750, Csa_3G121045, Csa_3G393910, Csa_3G731740, Csa_2G178720, Csa_1G295130 -> Mixed, incl. Probable E3 ubiquitin-protein ligase XERICO-like, and Domain of unknown function (DUF3490)
Csa_7G031570, Csa_7G278220, Csa_6G006705, Csa_6G008630, Csa_5G537000, Csa_5G152910, Csa_5G152960, Csa_5G561780, Csa_4G047870, Csa_3G121045, Csa_3G731740, Csa_1G295130 -> Mixed, incl. Domain of unknown function (DUF3490), and RING-H2 finger protein ATL67-70
Csa_7G031570, Csa_6G008630, Csa_5G537000, Csa_5G152960, Csa_5G561780, Csa_3G731740 -> Mixed, incl. Probable E3 ubiquitin-protein ligase XERICO-like, and Regulation of reactive oxygen species biosynthetic process
Csa_7G031580, Csa_6G113550, Csa_6G318710, Csa_4G162850, Csa_4G003650, Csa_3G393910, Csa_2G178720 -> Mixed, incl. Probable E3 ubiquitin-protein ligase XERICO-like, and RING-H2 finger protein ATL1/ATL16-like
Csa_7G067550, Csa_6G067930, Csa_6G365210, Csa_6G502740, Csa_5G273430, Csa_5G605210, Csa_5G642700, Csa_4G046740, Csa_3G153730, Csa_3G783860, Csa_3G859660, Csa_1G043080, Csa_1G039980, Csa_1G163130, Csa_1G043100, Csa_1G044910, Csa_1G613470, Csa_1G569200, Csa_1G629730 -> Mixed, incl. Tubby, C-terminal, conserved site, and Quinone oxidoreductase PIG3
Csa_6G502740, Csa_5G605210, Csa_5G642700, Csa_4G046740, Csa_3G153730, Csa_3G783860, Csa_1G163130, Csa_1G043100, Csa_1G044910, Csa_1G629730 -> Mixed, incl. Tubby, C-terminal, conserved site, and Quinone oxidoreductase PIG3
Csa_6G502740, Csa_5G605210, Csa_4G046740, Csa_3G783860, Csa_1G629730 -> Tubby, C-terminal, conserved site, and Microgametogenesis
Csa_7G396350, Csa_6G169310, Csa_6G490870, Csa_3G008920, Csa_1G240590 -> Heat shock factor
Csa_6G067930, Csa_6G365210, Csa_3G859660, Csa_1G039980, Csa_1G569200 -> Mixed, incl. Enzyme-substrate adaptor activity, and Transcription factor BIM1/2/3
Csa_7G029960, Csa_7G387140, Csa_6G117180, Csa_5G598060, Csa_3G734330, Csa_2G000930, Csa_2G301540, Csa_1G512470, Csa_1G514470, Csa_1G521990 -> Mixed, incl. E3 ubiquitin-protein ligase RING1-like, and Probable E3 ubiquitin-protein ligase XERICO-like
Csa_7G029960, Csa_7G387140, Csa_2G000930, Csa_1G512470, Csa_1G521990 -> Ubiquitin protein ligase binding, and Ring finger
Csa_7G387720, Csa_6G499720, Csa_5G350590, Csa_3G119240, Csa_3G146290, Csa_3G164500, Csa_3G484840, Csa_3G782740, Csa_3G835890, Csa_3G889880, Csa_2G031160, Csa_1G033200, Csa_2G354770 -> Mixed, incl. Homeobox-leucine zipper protein, class I, plant, and Putative RING-H2 finger protein ATL71-like
Csa_7G387720, Csa_5G350590, Csa_3G119240, Csa_3G146290, Csa_3G164500, Csa_2G354770 -> Mixed, incl. Heat shock factor, and Zinc-ribbon
Csa_6G499720, Csa_3G484840, Csa_3G835890, Csa_3G889880, Csa_2G031160, Csa_1G033200 -> Homeobox-leucine zipper protein, class I, plant, and Vacuolar transmembrane transport
Csa_7G047240, Csa_7G071670, Csa_6G058180, Csa_6G135410, Csa_7G448140, Csa_6G151130, Csa_6G516970, Csa_5G059150, Csa_6G522750, Csa_5G548140, Csa_5G602120, Csa_5G608260, Csa_5G643950, Csa_4G006340, Csa_3G118130, Csa_3G006700, Csa_4G641680, Csa_3G640640, Csa_3G646540, Csa_3G914000, Csa_2G097440, Csa_2G356050, Csa_2G386160, Csa_2G356040, Csa_2G403720, Csa_1G151000 -> Mixed, incl. Sialate O-acetylesterase domain, and Cytochrome b561/Cytochrome b reductase 1-like
Csa_7G047240, Csa_6G135410, Csa_6G151130, Csa_6G516970, Csa_5G059150, Csa_5G548140, Csa_5G602120, Csa_5G608260, Csa_5G643950, Csa_4G006340, Csa_3G006700, Csa_3G914000, Csa_2G356040, Csa_2G403720, Csa_1G151000 -> Mixed, incl. Cytochrome b561/Cytochrome b reductase 1-like, and SCAMP family
Csa_6G151130, Csa_5G602120, Csa_5G608260, Csa_2G403720, Csa_1G151000 -> Dimeric alpha-beta barrel, and DEP domain
Csa_7G047240, Csa_6G516970, Csa_5G059150, Csa_5G643950, Csa_3G006700, Csa_3G914000 -> SCAMP family, and Cytochrome b561/Cytochrome b reductase 1-like
Csa_7G071670, Csa_7G448140, Csa_4G641680, Csa_3G640640, Csa_3G646540, Csa_2G356050 -> Sialate O-acetylesterase domain, and Lipase, GDSL, active site
Csa_6G491720, Csa_6G501990, Csa_6G501340, Csa_5G075690, Csa_5G173470, Csa_5G158600, Csa_5G157260, Csa_5G173490, Csa_5G594450, Csa_5G173480, Csa_5G597470, Csa_5G595970, Csa_4G641750, Csa_3G067750, Csa_3G611910, Csa_3G634290, Csa_3G852610, Csa_3G853140, Csa_2G423650, Csa_1G004040 -> Toxin biosynthetic process, and Cytochrome P450
Csa_6G491720, Csa_5G075690, Csa_5G173470, Csa_5G173490, Csa_5G594450, Csa_5G173480, Csa_5G597470, Csa_5G595970, Csa_4G641750, Csa_3G611910, Csa_3G634290, Csa_3G853140, Csa_2G423650, Csa_1G004040 -> Toxin biosynthetic process, and Cytochrome P450
Csa_6G491720, Csa_5G173480, Csa_4G641750, Csa_3G611910, Csa_1G004040 -> Toxin biosynthetic process, and Cytochrome P450
Csa_5G173490, Csa_5G594450, Csa_5G595970, Csa_3G634290, Csa_2G423650 -> Mixed, incl. Toxin biosynthetic process, and Polygalacturonase activity
Csa_7G073620, Csa_6G366580, Csa_6G028940, Csa_6G113530, Csa_6G524040, Csa_5G025910, Csa_5G418780, Csa_5G604920, Csa_5G609760, Csa_5G635430, Csa_4G125410, Csa_3G118080, Csa_2G000390 -> Mixed, incl. Leucine zipper, homeobox-associated, and Cold-regulated protein 27/28
Csa_6G366580, Csa_6G028940, Csa_6G113530, Csa_5G418780, Csa_5G609760 -> Protein BIG GRAIN 1-like, and Armadillo/beta-catenin-like repeats
Csa_5G604920, Csa_5G635430, Csa_4G125410, Csa_3G118080, Csa_2G000390 -> Mixed, incl. HD-ZIP protein N terminus, and Transcription factor BIM1/2/3
Csa_6G309950, Csa_5G198130, Csa_3G182240, Csa_3G653380, Csa_2G120410 -> Mixed, incl. Ribosomal protein L37ae/L37e, and Zinc-binding ribosomal protein
